# Protein homeostasis > ubiquitin-proteasome system > ubiquitin-fold protein deconjugation > SUMO deconjugation > protease (SPF)

Organism: Oryza sativa Kitaake
Source: MapMan bin assignment (PLAZA 5.0)

Genes assigned to this bin (1):
- OsKitaake05g070500

Identifier: 19.2.3.2.2
Parent bin: Protein homeostasis > ubiquitin-proteasome system > ubiquitin-fold protein deconjugation > SUMO deconjugation
